Fatty acid beta-oxidation in Halalkalibacter wakoensis JCM 9140

Class: Lipid metabolism. Proteins placed by automatic annotation (unreviewed entries).

Member: 3-hydroxyacyl-CoA dehydrogenase (EC 1.1.1.35). Genes: JCM9140_4570 (W4Q8N7)
  a (3S)-3-hydroxyacyl-CoA + NAD(+) = a 3-oxoacyl-CoA + NADH + H(+) [RHEA:22432]
